MapMan bin: Protein homeostasis > protein quality control > Hsp60 chaperone system
Species: Trifolium pratense
Database: MapMan bin assignment (PLAZA 5.0)
Identifier: 19.1.7
Parent bin: Protein homeostasis > protein quality control
Child terms with annotated genes: Protein homeostasis > protein quality control > Hsp60 chaperone system > chaperone (Hsp60) (9); Protein homeostasis > protein quality control > Hsp60 chaperone system > Hsp60-co-chaperone (Hsp20) (2); Protein homeostasis > protein quality control > Hsp60 chaperone system > Hsp60-co-chaperone (Hsp10) (3)

Protein homeostasis > protein quality control > Hsp60 chaperone system > chaperone (Hsp60) (9):
TPR.G12985, TPR.G13389, TPR.G13391, TPR.G14741, TPR.G19299, TPR.G20989, TPR.G2660, TPR.G29760, TPR.G6168

Protein homeostasis > protein quality control > Hsp60 chaperone system > Hsp60-co-chaperone (Hsp20) (2):
TPR.G12514, TPR.G28502

Protein homeostasis > protein quality control > Hsp60 chaperone system > Hsp60-co-chaperone (Hsp10) (3):
- TPR.G16074
- TPR.G17350
- TPR.G33519
